Organism: Haloferax gibbonsii ATCC 33959. Proteins placed by automatic annotation (unreviewed entries).

Sub-pathway: CTP from cytidine
Step 1 of 3: uridine/cytidine kinase (EC 2.7.1.48). Genes: udk (C454_08504, M0HB29)
  cytidine + ATP = CMP + ADP + H(+) [RHEA:24674]
  uridine + ATP = UMP + ADP + H(+) [RHEA:16825]

Pathway: CTP biosynthesis via salvage pathway (pyrimidine metabolism) in Haloferax gibbonsii ATCC 33959.
